EMBL GEMs Chromohalobacter japonicus CJ: Amino acids and related molecules
Organism: Chromohalobacter japonicus CJ
6 reactions and 3 genes.
The model file names no subsystems; reactions are grouped by the subsystem or pathway that their identifiers have in BiGG, VMH, KEGG or MetaCyc, so a group may be only a fragment of its pathway.

1. Dihydroxy acid dehydratase  2 3 dihydroxy 3 methylpentanoate (DHAD3)
   (R)-2,3-Dihydroxy-3-methylpentanoate → H2O + R 2 Oxo 3 methylpentanoate  (cytosol)
   Genes: WP_040244161.1

2. Isoleucine dehydrogenase (ILEDHr), EC 1.4.1.20, 1.4.1.9
   H2O + L-Isoleucine + NAD+ ⇌ H+ + NADH + Ammonium + R 2 Oxo 3 methylpentanoate  (cytosol)

3. Histidinol phosphate transaminase (HSTPTr), EC 2.6.1.9
   L-Glutamate + 3-(Imidazol-4-yl)-2-oxopropyl phosphate → 2-Oxoglutarate + H+ + L-Histidinol phosphate  (cytosol)
   Genes: WP_040240093.1

4. 5 deoxyribos 5 ylhomocysteinase (RHCYS), EC 4.4.1.21
   H2O + S-Ribosyl-L-homocysteine → L-Homocysteine + D-Ribose  (cytosol)

5. L methionine S oxide reductase  trdrd (METSR_S1), EC 1.8.4.13, 1.8.4.14
   Reduced thioredoxin + L Methionine S oxide → H2O + L-Methionine + Oxidized thioredoxin  (cytosol)
   Genes: WP_040243968.1

6. L methionine S oxide reductase  H2O2 (METSR_S2)
   Hydrogen peroxide + L-Methionine → H2O + L Methionine S oxide  (cytosol)
   Genes: WP_040243968.1